Organism: Petunia axillaris
Source: MapMan bin assignment (PLAZA 5.0)

Genes assigned to this bin (3):
- Peaxi162Scf00076g00111
- Peaxi162Scf00570g00214
- Peaxi162Scf00242g00225

MapMan bin: RNA biosynthesis > RNA polymerase II-dependent transcription > RNA polymerase-II phosphorylation/dephosphorylation > group-III phosphatase
Identifier: 15.3.2.4
Parent bin: RNA biosynthesis > RNA polymerase II-dependent transcription > RNA polymerase-II phosphorylation/dephosphorylation
